# Nucleotide excision repair - Dictyostelium purpureum (cellular slime mold)
KEGG pathway dpp03420
Organism: Dictyostelium purpureum (cellular slime mold) (Eukaryotes > Protists > Amoebozoa > Dictyostelia)
Genes are placed on KEGG's reference pathway by orthology. The organism may not use every step.
Class: Genetic Information Processing > Replication and repair

[Genes]
  DICPUDRAFT_29225: p34-cdc2 protein [K02202; EC 2.7.11.22, 2.7.11.23]
  DICPUDRAFT_94903: hypothetical protein [K02324; EC 2.7.7.7]
  DICPUDRAFT_77138: hypothetical protein [K02325; EC 2.7.7.7]
  DICPUDRAFT_92261: hypothetical protein [K02326; EC 2.7.7.7]
  DICPUDRAFT_28208: DNA polymerase delta catalytic subunit [K02327; EC 2.7.7.7]
  DICPUDRAFT_158421: hypothetical protein [K02335; EC 2.7.7.7]
  DICPUDRAFT_149604: hypothetical protein [K03006; EC 2.7.7.6]
  DICPUDRAFT_46649: RNA polymerase II core subunit [K03010; EC 2.7.7.6]
  DICPUDRAFT_36877: TFIIH subunit [K03142]
  DICPUDRAFT_31198: hypothetical protein [K03144]
  DICPUDRAFT_155311: hypothetical protein [K03506; EC 2.7.7.7]
  DICPUDRAFT_88388: hypothetical protein [K03868; EC 2.3.2.32]
  DICPUDRAFT_94345: hypothetical protein [K07466]
  DICPUDRAFT_157447: hypothetical protein [K10609]
  DICPUDRAFT_86223: hypothetical protein [K10610]
  DICPUDRAFT_25751: hypothetical protein [K10747; EC 6.5.1.1, 6.5.1.6, 6.5.1.7]
  DICPUDRAFT_150434: replication factor C subunit [K10755]
  DICPUDRAFT_44017: replication factor C subunit [K10755]
  DICPUDRAFT_153140: hypothetical protein [K10756]
  DICPUDRAFT_34783: replication factor C subunit [K10756]
  DICPUDRAFT_48776: hypothetical protein [K10839]
  DICPUDRAFT_153008: hypothetical protein [K10841]
  DICPUDRAFT_31276: hypothetical protein [K10842]
  DICPUDRAFT_96425: hypothetical protein [K10843; EC 5.6.2.4]
  DICPUDRAFT_50564: hypothetical protein [K10844; EC 5.6.2.3]
